XMP biosynthesis via salvage pathway in Prevotella veroralis F0319

Class: Purine metabolism. Proteins placed by automatic annotation (unreviewed entries).

Sub-pathway: XMP from xanthine
Step 1 of 1: xanthine phosphoribosyltransferase (EC 2.4.2.22). Genes: xpt (HMPREF0973_02115, C9MR79)
  XMP + diphosphate = xanthine + 5-phospho-alpha-D-ribose 1-diphosphate [RHEA:10800]
